MapMan bin: Protein homeostasis > proteolysis > metallopeptidase activities > FtsH endopeptidase activities > FtsH plastidial protease complexes > component FtsH7/9
Species: Oryza sativa Kitaake
Database: MapMan bin assignment (PLAZA 5.0)
Identifier: 19.4.5.8.2.2
Parent bin: Protein homeostasis > proteolysis > metallopeptidase activities > FtsH endopeptidase activities > FtsH plastidial protease complexes

Genes assigned to this bin (1):
- OsKitaake02g268300
